# Coxiella burnetii VS42

Carbohydrate-active enzymes of this genome, by CAZy family (locus or protein name [GenBank protein]).
Taxonomy ID: 777
Lineage: cellular organisms; Bacteria; Pseudomonadati; Pseudomonadota; Gammaproteobacteria; Legionellales; Coxiellaceae; Coxiella
Glycoside Hydrolases (GH) in 11 proteins; GlycosylTransferases (GT) in 17 proteins; Carbohydrate Esterases (CE) in 1 proteins; Carbohydrate-Binding Modules (CBM) in 4 proteins

GH3 (1): CBUVS42_C10310 (NagZ) [BBL38799.1]
GH23+CBM50 (1): CBUVS42_C10590 [BBL38825.1]
GH23+CBM50+CBM50+CBM50 (1): CBUVS42_C03030 [BBL38144.1]
GH24 (1): CBUVS42_C09870 [BBL38763.1]
GH37 (1): CBUVS42_C12920 [BBL39031.1]
GH102 (1): CBUVS42_C10630 [BBL38827.1]
GH103 (2): CBUVS42_C05310 [BBL38352.1]; CBUVS42_C08860 [BBL38673.1]
GHnc (3): CBUVS42_C19800 [BBL39657.1]; CBUVS42_C04760 [BBL38299.1]; CBUVS42_C09480 [BBL38730.1]
GT2 (5): CBUVS42_C05600 [BBL38379.1]; CBUVS42_C10110 [BBL38780.1]; CBUVS42_C06630 [BBL38473.1]; CBUVS42_C06670 [BBL38477.1]; CBUVS42_C15830 [BBL39292.1]
GT4 (4): CBUVS42_C08040 [BBL38601.1]; CBUVS42_C08080 [BBL38605.1]; CBUVS42_C08060 [BBL38603.1]; CBUVS42_C08030 [BBL38600.1]
GT9 (2): CBUVS42_C15870 (RfaF) [BBL39296.1]; CBUVS42_C19270 [BBL39615.1]
GT19 (1): CBUVS42_C05970 (LpxB) [BBL38412.1]
GT28 (1): CBUVS42_C01340 (MurG) [BBL37994.1]
GT30 (1): CBUVS42_C00650 (KdtA) [BBL37930.1]
GT51 (1): CBUVS42_C18110 (PonA) [BBL39504.1]
GT119 (2): CBUVS42_C01320 (FtsW) [BBL37993.1]; CBUVS42_C05320 (RodA) [BBL38353.1]
CE11 (1): CBUVS42_C01410 (LpxC) [BBL38001.1]
CBM50 (2): CBUVS42_C15940 [BBL39302.1]; CBUVS42_C15090 [BBL39227.1]